Acetyl-CoA biosynthesis in Nocardia otitidiscaviarum

Class: Metabolic intermediate biosynthesis. Proteins placed by automatic annotation (unreviewed entries).

Sub-pathway: acetyl-CoA from acetate
Step 1 of 2: acetate kinase (EC 2.7.2.1). Genes: ackA (NCTC1934_01339, A0A378YBR3)
  acetate + ATP = acetyl phosphate + ADP [RHEA:11352]
Step 2 of 2: phosphate acetyltransferase (EC 2.3.1.8). Genes: pta (NCTC1934_01340, A0A378YB42)
  acetyl-CoA + phosphate = acetyl phosphate + CoA [RHEA:19521]
